Organism: Zymobacter palmae. Proteins placed by automatic annotation (unreviewed entries).

Member: apolipoprotein N-acyltransferase (EC 2.3.1.269). Genes: lnt (ZBT109_1278, A0A348HEI6)
  N-terminal S-1,2-diacyl-sn-glyceryl-L-cysteinyl-[lipoprotein] + a glycerophospholipid = N-acyl-S-1,2-diacyl-sn-glyceryl-L-cysteinyl-[lipoprotein] + a 2-acyl-sn-glycero-3-phospholipid + H(+) [RHEA:48228]

Pathway: lipoprotein biosynthesis (N-acyl transfer) (protein modification) in Zymobacter palmae.
